# Snap23
Organism: Rattus norvegicus (translated from human by orthology)
Evidence: text mining, prediction, high-throughput screens or automatic expansion of pathway diagrams; not curated as such by hand
Identifier: O70377
Protein name: Synaptosomal-associated protein 23

Text-mined or predicted regulation:
- Phosphorylation at Thr24 by A6HND0 [REACH; PMID 12930825]
- Phosphorylation at Ser95 by Snap23 [REACH; PMID 33213278]; A6IBV0 [Sparser; PMID 28294518]
- Phosphorylation at Ser160 by A6HND0 [REACH; PMID 12930825]